Protoporphyrin-IX biosynthesis in Tropilaelaps mercedesae

Class: Porphyrin-containing compound metabolism. Proteins placed by automatic annotation (unreviewed entries).

Sub-pathway: 5-aminolevulinate from glycine
Step 1 of 1: 5-aminolevulinate synthase (EC 2.3.1.37). Genes: BIW11_06925 (A0A1V9XW15)
  succinyl-CoA + glycine + H(+) = 5-aminolevulinate + CO2 + CoA [RHEA:12921]

Sub-pathway: coproporphyrinogen-III from 5-aminolevulinate
Step 1 of 4: porphobilinogen synthase (EC 4.2.1.24). Genes: BIW11_09887 (A0A1V9XIL2)
  2 5-aminolevulinate = porphobilinogen + 2 H2O + H(+) [RHEA:24064]
Step 4 of 4: uroporphyrinogen decarboxylase (EC 4.1.1.37). Genes: BIW11_08590 (A0A1V9XNX9)
  uroporphyrinogen III + 4 H(+) = coproporphyrinogen III + 4 CO2 [RHEA:19865]
  uroporphyrinogen I + 4 H(+) = coproporphyrinogen I + 4 CO2 [RHEA:31239]

Sub-pathway: protoporphyrin-IX from protoporphyrinogen-IX
Step 1 of 1: protoporphyrinogen oxidase (EC 1.3.3.4). Genes: BIW11_05912 (A0A1V9Y0D6)
  protoporphyrinogen IX + 3 O2 = protoporphyrin IX + 3 H2O2 [RHEA:25576]

Not placed at a step:
Other members. Genes: BIW11_13546 (A0A1V9X1P1), BIW11_08669 (A0A1V9XNH8), BIW11_00027 (A0A1V9Y3J1)
